UDP-alpha-D-glucuronate biosynthesis in Aphis glycines

Class: Nucleotide-sugar biosynthesis. Proteins placed by automatic annotation (unreviewed entries).

Sub-pathway: UDP-alpha-D-glucuronate from UDP-alpha-D-glucose
Step 1 of 1: UDP-glucose 6-dehydrogenase (EC 1.1.1.22). Genes: AGLY_004553 (A0A6G0TYT0)
  UDP-alpha-D-glucose + 2 NAD(+) + H2O = UDP-alpha-D-glucuronate + 2 NADH + 3 H(+) [RHEA:23596]
